Glycerophospholipid metabolism in Spiribacter salinus M19-40

Class: Membrane lipid metabolism. Proteins placed by automatic annotation (unreviewed entries).

Member: glycerol-3-phosphate dehydrogenase [NAD(P)(+)] (EC 1.1.1.94); glycerol-3-phosphate dehydrogenase (NAD(+)) (EC 1.1.1.8). Genes: gpsA (SPISAL_00065, R4V239)
  sn-glycerol 3-phosphate + NAD(+) = dihydroxyacetone phosphate + NADH + H(+) [RHEA:11092]
  sn-glycerol 3-phosphate + NADP(+) = dihydroxyacetone phosphate + NADPH + H(+) [RHEA:11096]
